Organism: Mycobacterium fragae. Proteins placed by automatic annotation (unreviewed entries).

Sub-pathway: L-homocysteine from S-adenosyl-L-homocysteine
Step 1 of 1: adenosylhomocysteinase (EC 3.13.2.1). Genes: ahcY (AWC06_11895, A0A1X1UZ68)
  S-adenosyl-L-homocysteine + H2O = L-homocysteine + adenosine [RHEA:21708]

Pathway: L-homocysteine biosynthesis (amino-acid biosynthesis) in Mycobacterium fragae.
